Phospholipid biosynthesis in Duodenibacillus massiliensis

Genome GCF_928721995.1 (Betaproteobacteria); 6 of 8 orthologous groups present.

- PlsC, 1-acyl-sn-glycerol-3-phosphate acyltransferase (COG0204; EC 2.3.1.51): NXF97_RS01965 (WP_274956272.1, 259 aa), NXF97_RS04270 (WP_022373862.1, 254 aa), NXF97_RS07280 (WP_274955574.1, 280 aa), NXF97_RS09250 (WP_022373380.1, 204 aa)
- CdsA, CDP-diglyceride synthetase (COG0575; EC 2.7.7.41): NXF97_RS01625 (WP_022373627.1, 277 aa)
- Cls, Phosphatidylserine/phosphatidylglycerophosphate/cardiolipin synthase (COG1502; EC 2.7.8.8): NXF97_RS05790 (WP_274955446.1, 490 aa)
- Psd, Phosphatidylserine decarboxylase (COG0688; EC 4.1.1.65): NXF97_RS10205 (WP_022373132.1, 217 aa)
- PgsA, Phosphatidylglycerophosphate synthase (COG0558; EC 2.7.8.5): NXF97_RS03585 (WP_022372572.1, 185 aa)
- PgpA, Phosphatidylglycerophosphatase A (COG1267; EC 3.1.3.27): NXF97_RS04820 (WP_022373905.1, 184 aa)
Not found in this genome: PlsB (COG2937), PgpB (COG0671)
